# Fluorobenzoate degradation - Lysobacter yananisis
KEGG pathway lya00364
Organism: Lysobacter yananisis (Prokaryotes > Bacteria > other Gammaproteobacteria > Lysobacter)
The steps and any description are KEGG's general ones. This genome's genes are matched to them by orthology.
Class: Metabolism > Xenobiotics biodegradation and metabolism

Reactions:
5-Fluoromuconolactone => 2-Maleylacetate. 5-Fluoromuconolactone + H2O <=> 2-Maleylacetate + Hydrofluoric acid (R08120, EC 3.1.1.45). Catalysed by carboxymethylenebutenolidase: RDV84_16855.
4-Fluoromuconolactone => 2-Maleylacetate. 4-Fluoromuconolactone + H2O <=> 2-Maleylacetate + Hydrofluoric acid (R08121, EC 3.1.1.45). Catalysed by carboxymethylenebutenolidase: RDV84_16855.
